XMP biosynthesis via de novo pathway in Hathewaya histolytica

Class: Purine metabolism. Proteins placed by automatic annotation (unreviewed entries).

Sub-pathway: XMP from IMP
Step 1 of 1: IMP dehydrogenase (EC 1.1.1.205). Genes: guaB (NCTC503_02199, A0A4V6KED6)
  IMP + NAD(+) + H2O = XMP + NADH + H(+) [RHEA:11708]
